Pathway: Glycine, serine and threonine metabolism - Elizabethkingia anophelis NUHP1
KEGG pathway eao00260
Organism: Elizabethkingia anophelis NUHP1 (Prokaryotes > Bacteria > Bacteroidota > Elizabethkingia)
The steps and any description are KEGG's general ones. This genome's genes are matched to them by orthology.
Class: Metabolism > Amino acid metabolism

Serine is derived from 3-phospho-D-glycerate, an intermediate of glycolysis, and glycine is derived from serine. Threonine is an essential amino acid, which animals cannot synthesize. In bacteria and plants, threonine is derived from aspartate.

Threonine biosynthesis, aspartate => homoserine => threonine (module M00018, complete in this genome):
(1) L-Aspartate => 4-Phospho-L-aspartate. ATP + L-Aspartate <=> ADP + 4-Phospho-L-aspartate (R00480, EC 2.7.2.4). Catalysed by aspartate kinase: BD94_2891, BD94_3049; bifunctional aspartokinase / homoserine dehydrogenase 1: BD94_2257, BD94_3602.
(2) 4-Phospho-L-aspartate => L-Aspartate 4-semialdehyde. L-Aspartate 4-semialdehyde + Orthophosphate + NADP+ <=> 4-Phospho-L-aspartate + NADPH + H+ (R02291, EC 1.2.1.11). Catalysed by aspartate-semialdehyde dehydrogenase: BD94_3812.
(3) L-Aspartate 4-semialdehyde <=> L-Homoserine. L-Homoserine + NAD+ <=> L-Aspartate 4-semialdehyde + NADH + H+ (R01773, EC 1.1.1.3). Catalysed by bifunctional aspartokinase / homoserine dehydrogenase 1: BD94_2257, BD94_3602. Alternatively: L-Homoserine + NADP+ <=> L-Aspartate 4-semialdehyde + NADPH + H+ (R01775, EC 1.1.1.3). Catalysed by bifunctional aspartokinase / homoserine dehydrogenase 1: BD94_2257, BD94_3602.
(4) L-Homoserine => O-Phospho-L-homoserine. ATP + L-Homoserine <=> ADP + O-Phospho-L-homoserine (R01771, EC 2.7.1.39). Catalysed by homoserine kinase: BD94_2258.
(5) O-Phospho-L-homoserine => L-Threonine. O-Phospho-L-homoserine + H2O <=> L-Threonine + Orthophosphate (R01466, EC 4.2.3.1). Catalysed by threonine synthase: BD94_2259.

Glycine cleavage system (module M00621, complete in this genome):
(1) Glycine + Lipoylprotein <=> [Protein]-S8-aminomethyldihydrolipoyllysine + CO2 (R03425, EC 1.4.4.2). Catalysed by glycine cleavage system P protein (glycine dehydrogenase): BD94_2591.
(2) [Protein]-S8-aminomethyldihydrolipoyllysine + Tetrahydrofolate <=> Dihydrolipoylprotein + 5,10-Methylenetetrahydrofolate + Ammonia (R04125, EC 2.1.2.10). Catalysed by glycine cleavage system T protein (aminomethyltransferase): BD94_2055.
(3) Dihydrolipoylprotein => Lipoylprotein. Dihydrolipoylprotein + NAD+ <=> Lipoylprotein + NADH + H+ (R03815, EC 1.8.1.4). Catalysed by dihydrolipoyl dehydrogenase: BD94_0902, BD94_2409, BD94_2540.
(4) From the substrate of step 2: Glycine + Tetrahydrofolate => Ammonia + 5,10-Methylenetetrahydrofolate. Glycine + Tetrahydrofolate + NAD+ <=> 5,10-Methylenetetrahydrofolate + Ammonia + CO2 + NADH + H+ (R01221, EC 1.4.1.27). Catalysed by glycine cleavage system P protein (glycine dehydrogenase): BD94_2591; dihydrolipoyl dehydrogenase: BD94_0902, BD94_2409, BD94_2540; glycine cleavage system T protein (aminomethyltransferase): BD94_2055; glycine cleavage system H protein: BD94_3414.

Serine biosynthesis, glycerate-3P => serine (module M00020, partly present):
(1) 3-Phospho-D-glycerate <=> 3-Phosphonooxypyruvate. 3-Phospho-D-glycerate + NAD+ <=> 3-Phosphonooxypyruvate + NADH + H+ (R01513, EC 1.1.1.95). Catalysed by D-3-phosphoglycerate dehydrogenase / 2-oxoglutarate reductase: BD94_2061, BD94_2404, BD94_3840.
(2) 3-Phosphonooxypyruvate <=> O-Phospho-L-serine. O-Phospho-L-serine + 2-Oxoglutarate <=> 3-Phosphonooxypyruvate + L-Glutamate (R04173, EC 2.6.1.52). Catalysed by phosphoserine aminotransferase: BD94_2403.
(3) O-Phospho-L-serine => L-Serine. Reaction R00582. No gene is listed for this step.

Further reactions:
- Glycine <=> L-Serine. 5,10-Methylenetetrahydrofolate + Glycine + H2O <=> Tetrahydrofolate + L-Serine (R00945, EC 2.1.2.1). Catalysed by glycine hydroxymethyltransferase: BD94_3298.
- L-Serine => Pyruvate. L-Serine <=> Pyruvate + Ammonia (R00220, EC 4.3.1.17, 4.3.1.19). Catalysed by L-serine dehydratase: BD94_2867; threonine dehydratase: BD94_3407.
- L-Serine + L-Homocysteine => L-Cystathionine. L-Serine + L-Homocysteine <=> L-Cystathionine + H2O (R01290, EC 4.2.1.22). Catalysed by cystathionine beta-synthase: BD94_1048, BD94_2606.
- L-2,4-Diaminobutanoate => 1,3-Diaminopropane. L-2,4-Diaminobutanoate <=> 1,3-Diaminopropane + CO2 (R07650, EC 4.1.1.86). Catalysed by L-2,4-diaminobutyrate decarboxylase: BD94_2298.
- L-Threonine <=> Glycine. L-Threonine <=> Glycine + Acetaldehyde (R00751, EC 4.1.2.48). Catalysed by threonine aldolase: BD94_2395, BD94_3232.
- Glycine <=> L-2-Amino-3-oxobutanoic acid. Acetyl-CoA + Glycine <=> CoA + L-2-Amino-3-oxobutanoic acid (R00371, EC 2.3.1.29). Catalysed by glycine C-acetyltransferase: BD94_2422, BD94_2607, BD94_3167.
- Glycine <=> L-Allothreonine. L-Allothreonine <=> Glycine + Acetaldehyde (R06171, EC 4.1.2.48). Catalysed by threonine aldolase: BD94_2395, BD94_3232.
- L-Threonine => 2-Oxobutanoate. L-Threonine <=> 2-Oxobutanoate + Ammonia (R00996, EC 4.3.1.19). Catalysed by threonine dehydratase: BD94_3407.
- L-Serine => L-Cysteine. L-Serine + Hydrogen sulfide <=> L-Cysteine + H2O (R00891, EC 4.2.1.22). Catalysed by cystathionine beta-synthase: BD94_1048, BD94_2606.
- L-Serine => Phosphatidylserine. CDP-diacylglycerol + L-Serine <=> CMP + Phosphatidylserine (R01800, EC 2.7.8.8). Catalysed by CDP-diacylglycerol---serine O-phosphatidyltransferase: BD94_0434.
- L-Serine => L-Tryptophan. L-Serine + Indoleglycerol phosphate <=> L-Tryptophan + D-Glyceraldehyde 3-phosphate + H2O (R02722, EC 4.2.1.20). Catalysed by tryptophan synthase alpha chain: BD94_2115; tryptophan synthase beta chain: BD94_2116.
- 2-Phospho-D-glycerate <=> 3-Phospho-D-glycerate (R01518, EC 5.4.2.12). Catalysed by 2,3-bisphosphoglycerate-independent phosphoglycerate mutase: BD94_2386.

Compounds on the reference map, across all species:
CO2; Ammonia; Pyruvate; Glycine; Glyoxylate; L-Aspartate; L-Serine; L-Tryptophan; L-Cysteine; Tetrahydrofolate; 2-Oxobutanoate; Choline; 5,10-Methylenetetrahydrofolate; Hydroxypyruvate; L-Threonine; 3-Phospho-D-glycerate; Sarcosine; D-Glycerate; L-Homoserine; Creatine; 5-Aminolevulinate; L-Aspartate 4-semialdehyde; Methylglyoxal; Betaine aldehyde; Guanidinoacetate; 2-Phospho-D-glycerate; Betaine; D-Serine; 1,3-Diaminopropane; O-Phospho-L-serine; N,N-Dimethylglycine; O-Phospho-L-homoserine; [Protein]-S8-aminomethyldihydrolipoyllysine; Aminoacetone; Lipoylprotein; L-Cystathionine; Phosphatidylserine; Dihydrolipoylprotein; 4-Phospho-L-aspartate; (R)-1-Aminopropan-2-ol; 3-Phosphonooxypyruvate; L-2,4-Diaminobutanoate; L-2-Amino-3-oxobutanoic acid; L-Allothreonine; Ectoine; N(gamma)-Acetyldiaminobutyrate; 5-Hydroxyectoine; N(alpha)-Acetyl-L-2,4-diaminobutyrate

Modules complete in this genome:
- Threonine biosynthesis, aspartate => homoserine => threonine (M00018)
- Glycine cleavage system (M00621)

Related pathways:
- Glycolysis / Gluconeogenesis; Citrate cycle (TCA cycle); Purine metabolism; Alanine, aspartate and glutamate metabolism; Cysteine and methionine metabolism; Valine, leucine and isoleucine biosynthesis; Lysine biosynthesis; Arginine and proline metabolism; Cyanoamino acid metabolism; D-Amino acid metabolism; Glycerophospholipid metabolism; Sphingolipid metabolism; Pyruvate metabolism; Glyoxylate and dicarboxylate metabolism; Propanoate metabolism; Methane metabolism; Porphyrin metabolism; Sulfur metabolism
